Pyrimidine degradation in TM7 phylum oral taxon 349 PM007

Genome GCA_018127705.1 (Other_Bacteria); 1 of 7 orthologous groups present.

- NfnB, Malonic semialdehyde reductase (COG0778; EC 1.1.1.298): J5A52_00705 (QUB37621.1, 221 aa)
  3-hydroxypropanoate + NADP(+) = 3-oxopropanoate + NADPH + H(+)
Not found in this genome: SsuD (COG2141), PncA (COG1335), RidA (COG0251), YdfG (COG4221), RutF (COG1853), UraA (COG2233)
